Pathway: Bacterial chemotaxis - Niallia circulans
KEGG pathway bcir02030
Organism: Niallia circulans (Prokaryotes > Bacteria > Bacilli > Niallia)
Projected from a reference pathway through KEGG orthologs, so not all of it need apply to this organism.
Class: Cellular Processes > Cell motility

[Interactions and regulation (reference wiring, genes placed by orthology)]
* C2I06_17725 [cheA]/C2I06_20305 [cheA]/C2I06_03595 [cheA] activates C2I06_05495 [cheY]/C2I06_03545 [cheY], C2I06_03590 [cheB] and C2I06_02615 [cheV] by phosphorylation.
* C2I06_03590 [cheB] activates and inhibits C2I06_06960 [mcp] group (C2I06_06960 [mcp], C2I06_24660 [mcp], C2I06_16785 [mcp], C2I06_12845 [mcp], C2I06_08895 [mcp], C2I06_09845 [mcp], C2I06_14185 [mcp], C2I06_23000 [mcp], C2I06_01445 [mcp], C2I06_14490 [mcp], C2I06_06305 [mcp], C2I06_06570 [mcp], C2I06_15300 [mcp]) by demethylation.
* C2I06_06960 [mcp] group activates the complex of C2I06_08965 [cheW]/C2I06_03600 [cheW] + C2I06_17725 [cheA]/C2I06_20305 [cheA]/C2I06_03595 [cheA].
* C2I06_05495 [cheY]/C2I06_03545 [cheY] acts indirectly on the complex of C2I06_03540 [fliN] + C2I06_03535 [fliM] + C2I06_03480 [fliG].
* C2I06_05495 [cheY]/C2I06_03545 [cheY] dissociates from C2I06_03605 [cheC].
* C2I06_03605 [cheC] binds C2I06_03610 [cheD].
* C2I06_03610 [cheD] activates C2I06_06960 [mcp] group.
* The complex of C2I06_03540 [fliN] + C2I06_03535 [fliM] + C2I06_03480 [fliG] acts indirectly on the complex of C2I06_22320 [motA] + C2I06_22325 [motB].
* C2I06_08250 [cheR]/C2I06_17720 [cheR] activates and inhibits C2I06_06960 [mcp] group by methylation.
* C2I06_07995 [cheX] inhibits C2I06_05495 [cheY]/C2I06_03545 [cheY] by dephosphorylation.
* C2I06_03540 [fliN] inhibits C2I06_05495 [cheY]/C2I06_03545 [cheY] by dephosphorylation.
* D-Ribose activates C2I06_22760 [rbsB]/C2I06_01005 [rbsB].

[Genes]
* C2I06_06960: chemotaxis protein [K03406]
* C2I06_24660: hypothetical protein [K03406]
* C2I06_16785: methyl-accepting chemotaxis protein [K03406]
* C2I06_12845: methyl-accepting chemotaxis protein [K03406]
* C2I06_08895: methyl-accepting chemotaxis protein [K03406]
* C2I06_09845: hypothetical protein [K03406]
* C2I06_14185: methyl-accepting chemotaxis protein [K03406]
* C2I06_23000: methyl-accepting chemotaxis protein [K03406]
* C2I06_01445: hypothetical protein [K03406]
* C2I06_14490: methyl-accepting chemotaxis protein [K03406]
* C2I06_06305: methyl-accepting chemotaxis protein [K03406]
* C2I06_06570: methyl-accepting chemotaxis protein [K03406]
* C2I06_15300: methyl-accepting chemotaxis protein [K03406]
* C2I06_22760: sugar ABC transporter substrate-binding protein [K10439]
* C2I06_01005: sugar ABC transporter substrate-binding protein [K10439]
* C2I06_17725: HAMP domain-containing protein [K03407; EC 2.7.13.3]
* C2I06_20305: HAMP domain-containing protein [K03407; EC 2.7.13.3]
* C2I06_03595: chemotaxis protein CheA [K03407; EC 2.7.13.3]
* C2I06_08965: chemotaxis protein CheW [K03408]
* C2I06_03600: chemotaxis protein CheW [K03408]
* C2I06_05495: response regulator [K03413]
* C2I06_03545: response regulator [K03413]
* C2I06_03605: chemotaxis protein CheC [K03410]
* C2I06_07995: chemotaxis protein CheX [K03409]
* C2I06_03590: chemotaxis response regulator protein-glutamate methylesterase [K03412; EC 3.1.1.61, 3.5.1.44]
* C2I06_02615: chemotaxis protein CheV [K03415]
* C2I06_03610: chemotaxis protein CheD [K03411; EC 3.5.1.44]
* C2I06_08250: protein-glutamate O-methyltransferase CheR [K00575; EC 2.1.1.80]
* C2I06_17720: chemotaxis protein CheR [K00575; EC 2.1.1.80]
* C2I06_03480: flagellar motor switch protein FliG [K02410]
* C2I06_03535: flagellar motor switch protein FliM [K02416]
* C2I06_03540: flagellar motor switch phosphatase FliY [K02417]
* C2I06_22320: flagellar motor stator protein MotA [K02556]
* C2I06_22325: flagellar motor protein MotB [K02557]
